Organism: Adonisia turfae CCMR0081. Proteins placed by automatic annotation (unreviewed entries).

Sub-pathway: pyridoxal 5'-phosphate from pyridoxine 5'-phosphate
Step 1 of 1: pyridoxal 5'-phosphate synthase (EC 1.4.3.5). Genes: pdxH (DXZ20_34445, A0A6M0RWQ0)
  pyridoxine 5'-phosphate + O2 = pyridoxal 5'-phosphate + H2O2 [RHEA:15149]
  pyridoxamine 5'-phosphate + O2 + H2O = pyridoxal 5'-phosphate + H2O2 + NH4(+) [RHEA:15817]

Pathway: pyridoxal 5'-phosphate salvage (cofactor metabolism) in Adonisia turfae CCMR0081.
